MapMan bin: RNA biosynthesis > RNA polymerase II-dependent transcription > transcription co-activation > TFIId complex > component TAF4
Species: Eucalyptus grandis
Database: MapMan bin assignment (PLAZA 5.0)
Identifier: 15.3.4.2.4
Parent bin: RNA biosynthesis > RNA polymerase II-dependent transcription > transcription co-activation > TFIId complex

Genes assigned to this bin (2):
- Eucgr.C02521
- LOC104449278 (transcription initiation factor TFIID subunit 4b)
